Lipid IV(A) biosynthesis in Desulfurobacterium atlanticum

Class: Glycolipid biosynthesis. Proteins placed by automatic annotation (unreviewed entries).

Sub-pathway: lipid IV(A) from (3R)-3-hydroxytetradecanoyl-[acyl-carrier-protein] and UDP-N-acetyl-alpha-D-glucosamine
Step 1 of 6: acyl-[acyl-carrier-protein]--UDP-N-acetylglucosamine O-acyltransferase (EC 2.3.1.129). Genes: lpxA (SAMN06265340_101260, A0A238XU03)
  a (3R)-hydroxyacyl-[ACP] + UDP-N-acetyl-alpha-D-glucosamine = a UDP-3-O-[(3R)-3-hydroxyacyl]-N-acetyl-alpha-D-glucosamine + holo-[ACP] [RHEA:67812]
Step 2 of 6: UDP-3-O-acyl-N-acetylglucosamine deacetylase (EC 3.5.1.108). Genes: lpxC (SAMN06265340_10189, A0A238XM49)
  a UDP-3-O-[(3R)-3-hydroxyacyl]-N-acetyl-alpha-D-glucosamine + H2O = a UDP-3-O-[(3R)-3-hydroxyacyl]-alpha-D-glucosamine + acetate [RHEA:67816]
Step 6 of 6: tetraacyldisaccharide 4'-kinase (EC 2.7.1.130). Genes: lpxK (SAMN06265340_10121, A0A238XJW4)
  a lipid A disaccharide + ATP = a lipid IVA + ADP + H(+) [RHEA:67840]
